A KEGG organism pathway
Organism: Vallitalea pronyensis (Prokaryotes > Bacteria > Clostridia > Vallitalea)
Genes are placed on KEGG's reference pathway by orthology. The organism may not use every step.

## Reactions
- L-Glutamate => L-Glutamyl 5-phosphate. ATP + L-Glutamate <=> ADP + L-Glutamyl 5-phosphate (R00239, EC 2.7.2.11). Catalysed by glutamate 5-kinase: proB (HZI73_15060).
- L-Glutamyl 5-phosphate => L-Glutamate 5-semialdehyde. L-Glutamate 5-semialdehyde + Orthophosphate + NADP+ <=> L-Glutamyl 5-phosphate + NADPH + H+ (R03313, EC 1.2.1.41). Catalysed by glutamate-5-semialdehyde dehydrogenase: HZI73_15040.

This pathway is Carbapenem biosynthesis - Vallitalea pronyensis.
KEGG pathway vpy00332
Class: Metabolism > Biosynthesis of other secondary metabolites
